EMBL GEMs Afipia broomeae ATCC 49717: genome-scale metabolic model of Afipia broomeae ATCC 49717
Built automatically with CarveMe from the RefSeq genome (Machado et al. 2018, PMID 30192979).

The model has 1699 reactions, 1265 metabolites and 883 genes. Metabolites by compartment: cytosol 902, periplasm 201, extracellular space 162.
The model file names no subsystems; reactions are grouped by the subsystem or pathway that their identifiers have in BiGG, VMH, KEGG or MetaCyc, so a group may be only a fragment of its pathway.

Subsystems (reactions, genes):
- Exchange and demand reactions: 163, 0
- Cofactor and Prosthetic Group Biosynthesis: 143, 115
- Glycerophospholipid metabolism: 128, 17
- Transport, Inner Membrane: 127, 87
- Cell Envelope Biosynthesis: 109, 60
- Alternate Carbon Metabolism: 83, 82
- Transport, Outer Membrane Porin: 76, 4
- Nucleotide Salvage Pathway: 62, 50
- Transport: 61, 60
- Membrane Lipid Metabolism: 51, 45
- Inorganic Ion Transport and Metabolism: 45, 40
- Arginine and proline metabolism: 38, 27
- Lipopolysaccharide Biosynthesis / Recycling: 35, 20
- Murein Recycling: 28, 22
- Transport, extracellular: 24, 14
- Purine and Pyrimidine Biosynthesis: 22, 21
- Transport, Outer Membrane: 21, 12
- Tyrosine, Tryptophan, and Phenylalanine Metabolism: 19, 21
- Oxidative Phosphorylation: 19, 26
- Valine, leucine, and isoleucine metabolism: 18, 19
- Reactions with no subsystem: 18, 12
- Lysine metabolism: 16, 8
- Methionine Metabolism: 15, 18
- Folate Metabolism: 15, 11
- Histidine metabolism: 15, 17
- Glycolysis / Gluconeogenesis: 15, 17
- PHAs Metabolism: 14, 1
- Threonine and Lysine Metabolism: 13, 18
- Pentose phosphate pathway: 12, 10
- Murein Biosynthesis: 11, 9
- Citric Acid Cycle: 10, 15
- Cysteine Metabolism: 10, 22
- Carbohydrates and related molecules: 10, 6
- Amino acids and related molecules: 10, 7
- Aromatic Compounds Degradation, B Ketoadipate pathway: 9, 8
- Pyruvate metabolism: 9, 12
- Nitrogen metabolism: 9, 7
- Membrane Metabolism: 9, 1
- 4 hydroxyphenylacetate catabolism: 8, 4
- Aromatic Compound degradation: 8, 6
- Phosphate and sulfur: 8, 2
- Glycine and Serine Metabolism: 8, 9
- Anaplerotic Reactions: 7, 8
- Tyrosine metabolism: 6, 5
- Amino Acid Metabolism: 6, 4
- Methylglyoxal Metabolism: 6, 7
- Lipids: 5, 2
- Butanoate metabolism: 5, 3
- Alanine and Aspartate Metabolism: 5, 8
- Valine, leucine and isoleucine degradation: 5, 4
- Central Metabolism: 5, 9
- Glutamate metabolism: 5, 6
- Vitamins and Cofactor Biosynthesis: 4, 4
- Nucleotides: 4, 3
- Fatty Acid Metabolism: 4, 0
- Putative Transporters: 4, 2
- NAD Metabolism: 4, 5
- Aromatic Acid Breakdown: 3, 3
- Fatty Acid Degradation: 3, 5
- Propanoate metabolism: 3, 6
- TCA cycle: 3, 4
- Folate biosynthesis: 3, 1
- Polyprenyl Metabolism: 3, 2
- Fatty acid activation: 3, 5
- Fructose and mannose metabolism: 3, 3
- Membrane bioenergetics: 3, 1
- Glyoxylate Metabolism: 3, 6
- Glycine, serine, alanine, and threonine metabolism: 3, 2
- Nucleotide Metabolism: 2, 2
- Glycerolipid metabolism: 2, 2
- Glycine, serine and threonine metabolism: 2, 2
- Other Amino Acid Metabolism: 2, 2
- Secondary transporters: 2, 0
- Purine metabolism: 2, 0
- Pyrimidine catabolism: 2, 1
- Riboflavin metabolism: 2, 1
- Sulfur metabolism: 2, 1
- Glyoxylate and dicarboxylate metabolism: 2, 5
- Biomass and maintenance functions: 2, 3
- Gluconeogenesis: 2, 1
- Respiration: 2, 2
- Nucleotides and nucleic acids: 2, 3
- Pentose and glucuronate interconversions: 2, 1
- Benzoate degradation: 1, 3
- Aminosugars metabolism: 1, 0
- Coenzymes and prosthetic groups: 1, 1
- Stickland Reaction: 1, 1
- Redox Metabolism: 1, 2
- Urea cycle/amino group metabolism: 1, 1
- Alternate Carbon and Nitrogen source, Amines and Polyamines Metabolism: 1, 1
- Phenylacetyl-CoA pathway: 1, 3
- Fatty acid synthesis: 1, 0
- Methane metabolism: 1, 3
- Wood Ljungadhl Pathway: 1, 1
- Photosynthesis: 1, 0
- Glycolysis: 1, 0
- One carbon pool by folate: 1, 0
- Calvin cycle/Pentose phosphate pathway: 1, 1
- Glutathione metabolism: 1, 3
- Terpenoid backbone biosynthesis: 1, 1
- Starch and sucrose metabolism: 1, 1
- Inositol phosphate metabolism: 1, 0
- 1 2 Propanediol Catabolism: 1, 1
- Inositol Metabolism: 1, 1
- Energy Metabolism: 1, 1
- Nicotinate and nicotinamide metabolism: 1, 1
- Other: 1, 0
- Phenylalanine metabolism: 1, 5
- Vitamin B6 metabolism: 1, 1
- Pyridoxine Metabolism: 1, 1
- Cofactor Metabolism: 1, 0
- Alanine, aspartate and glutamate metabolism: 1, 1
- Oxidoreduction of electron transfer metabolites: 1, 1
- SUCC transport: 1, 1
- SUC transport: 1, 0
- Lipopolysaccharide biosynthesis: 1, 1
- Cofactor and Prosthetic Group Metabolism: 1, 3
- Tryptophan metabolism: 1, 3
- UREA CYCLE: 1, 7
- Transport, ABC system: 1, 5

Biomass reaction Biomass reaction: 0.000215957 10-Formyltetrahydrofolate + 0.497466 L-Alanine + 0.000215957 S-Adenosyl-L-methionine + 0.286451 L-Arginine + 0.233442 L-Asparagine + 0.233442 L-Aspartate + 52.4155 ATP + 0.00504062 Calcium + 0.00504062 Chloride + 0.000557809 Coenzyme A + 9.68419e-05 Co2+ + 0.129292 CTP + 0.000686609 Cu2+ + 0.0886878 L-Cysteine + 0.0253397 DATP + 0.0261638 DCTP + 0.0261638 DGTP + 0.0253397 DTTP + 0.000215957 Flavin adenine dinucleotide oxidized + 0.00650293 Fe2+ + 0.00756142 Fe3+ + 0.254849 L-Glutamine + 0.254849 L-Glutamate + 0.59329 Glycine + 0.208303 GTP + 47.0666 H2O + 0.0917461 L-Histidine + 0.281354 L-Isoleucine + 0.189029 Potassium + 0.436303 L-Leucine + 0.332324 L-Lysine + 0.148832 L-Methionine + 0.00840103 Magnesium + 0.000215957 5,10-Methylenetetrahydrofolate + 0.000669178 Mn2+ + 9.68419e-05 Menaquinol 8 + 0.00177318 Nicotinamide adenine dinucleotide + 0.000432883 Nicotinamide adenine dinucleotide phosphate + 0.179414 L-Phenylalanine + 0.214074 L-Proline + 0.000215957 Pyridoxal 5'-phosphate + 0.000215957 Riboflavin + 0.208977 L-Serine + 0.004201 Sulfate + 0.000215957 5,6,7,8-Tetrahydrofolate + 0.000215957 Thiamine diphosphate + 0.245675 L-Threonine + 0.0550478 L-Tryptophan + 0.133541 L-Tyrosine + 0.0968419 Undecaprenyl-diphospho-N-acetylmuramoyl-(N-acetylglucosamine)-L-ala-D-glu-meso-2,6-diaminopimeloyl-D-ala-D-ala + 0.139553 UTP + 0.409798 L-Valine + 0.000330231 Zinc => 52.2462 ADP + 52.2462 H+ + 52.242 Phosphate + 0.749462 Diphosphate